CRYBB2: predicted functional interactions
Reactome functional interaction network. Organism: Homo sapiens.

CRYBB2 has a predicted functional interaction (classifier score) with CRYBA1 (0.96), CRYBA2 (0.92), CRYBA4 (0.95), CRYGC (0.93).